Organism: Petunia axillaris
Source: MapMan bin assignment (PLAZA 5.0)

Protein factor (3):
Peaxi162Scf00160g00134 Peaxi162Scf00673g00449 Peaxi162Scf00681g00116

Protein factor (1):
Peaxi162Scf00391g00213

Protein factor (1):
Peaxi162Scf00883g00035

Protein factor (2):
Peaxi162Scf00089g00635 Peaxi162Scf01838g00019

Protein factor (1):
Peaxi162Scf00132g00526

MapMan bin: RNA processing > pre-mRNA splicing > U2-type-intron-specific major spliceosome > U5 small nuclear ribonucleoprotein particle (snRNP)
Identifier: 16.2.1.4
Parent bin: RNA processing > pre-mRNA splicing > U2-type-intron-specific major spliceosome
Child terms with annotated genes: RNA processing > pre-mRNA splicing > U2-type-intron-specific major spliceosome > U5 small nuclear ribonucleoprotein particle (snRNP) > protein factor (U5-15kDa/YLS8) (3); RNA processing > pre-mRNA splicing > U2-type-intron-specific major spliceosome > U5 small nuclear ribonucleoprotein particle (snRNP) > protein factor (SNU114/U5-116kDa) (1); RNA processing > pre-mRNA splicing > U2-type-intron-specific major spliceosome > U5 small nuclear ribonucleoprotein particle (snRNP) > protein factor (snRNP40/U5-40kDa) (1); RNA processing > pre-mRNA splicing > U2-type-intron-specific major spliceosome > U5 small nuclear ribonucleoprotein particle (snRNP) > protein factor (PRPF8/SUS2) (2); RNA processing > pre-mRNA splicing > U2-type-intron-specific major spliceosome > U5 small nuclear ribonucleoprotein particle (snRNP) > protein factor (PRPF6/PRP1/STA1) (1)
